# Protein biosynthesis > ribosome biogenesis > small ribosomal subunit (SSU) > SSU proteome > component RPS6

Organism: Citrus clementina
Source: MapMan bin assignment (PLAZA 5.0)

Genes assigned to this bin (2):
- LOC18031548 (40S ribosomal protein S6)
- LOC18036639 (40S ribosomal protein S6)

Identifier: 17.1.3.1.7
Parent bin: Protein biosynthesis > ribosome biogenesis > small ribosomal subunit (SSU) > SSU proteome
